Glycerophospholipid metabolism in Nocardiopsis xinjiangensis YIM 90004
Subsystem of EMBL GEMs Nocardiopsis xinjiangensis YIM 90004, a genome-scale metabolic model of Nocardiopsis xinjiangensis YIM 90004. It holds 71 reactions and 20 genes.
The model file names no subsystems; reactions are grouped by the subsystem or pathway that their identifiers have in BiGG, VMH, KEGG or MetaCyc, so a group may be only a fragment of its pathway.

1. Acyl-(acyl carrier protein):phosphate acyltransferase (C12:0) (ACPPAT120)
   Dodecanoyl-ACP (n-C12:0ACP) + H+ + Phosphate → Acyl carrier protein + Dodecanoly-phosphate (n-C12:0)  (cytosol)
   Genes: WP_017607131.1

2. Acylphosphatase (C12:0) (APH120)
   Dodecanoly-phosphate (n-C12:0) + H2O → Dodecanoate (n-C12:0) + 2 H+ + Phosphate  (cytosol)
   Genes: WP_017611005.1

3. 2-acyl-glycerophospho-ethanolamine acyltransferase (n-C12:0) (2AGPEAT120)
   2-Acyl-sn-glycero-3-phosphoethanolamine (n-C12:0) + ATP + Dodecanoate (n-C12:0) → AMP + Phosphatidylethanolamine (didodecanoyl, n-C12:0) + Diphosphate  (cytosol)
   Genes: WP_083917949.1

4. 2-acyl-glycerophospho-glycerol acyltransferase (n-C12:0) (2AGPGAT120)
   2-Acyl-sn-glycero-3-phosphoglycerol (n-C12:0) + ATP + Dodecanoate (n-C12:0) → AMP + Phosphatidylglycerol (didodecanoyl, n-C12:0) + Diphosphate  (cytosol)
   Genes: WP_083917949.1

5. Acyl-(acyl carrier protein):phosphate acyltransferase (C14:0) (ACPPAT140)
   H+ + Myristoyl-ACP (n-C14:0ACP) + Phosphate → Acyl carrier protein + Tetradecanoyl-phosphate (n-C14:0)  (cytosol)
   Genes: WP_017607131.1

6. Acylphosphatase (C14:0) (APH140)
   H2O + Tetradecanoyl-phosphate (n-C14:0) → 2 H+ + Phosphate + Tetradecanoate (n-C14:0)  (cytosol)
   Genes: WP_017611005.1

7. 2-acyl-glycerophospho-ethanolamine acyltransferase (n-C14:0) (2AGPEAT140)
   2-Acyl-sn-glycero-3-phosphoethanolamine (n-C14:0) + ATP + Tetradecanoate (n-C14:0) → AMP + Phosphatidylethanolamine (ditetradecanoyl, n-C14:0) + Diphosphate  (cytosol)
   Genes: WP_083917949.1

8. 2-acyl-glycerophospho-glycerol acyltransferase (n-C14:0) (2AGPGAT140)
   2-Acyl-sn-glycero-3-phosphoglycerol (n-C14:0) + ATP + Tetradecanoate (n-C14:0) → AMP + Phosphatidylglycerol (ditetradecanoyl, n-C14:0) + Diphosphate  (cytosol)
   Genes: WP_083917949.1

9. Acyl-(acyl carrier protein):phosphate acyltransferase (C14:1) (ACPPAT141)
   H+ + Phosphate + Cis-tetradec-7-enoyl-[acyl-carrier protein] (n-C14:1) → Acyl carrier protein + Tetradecanoyl-phosphate (n-C14:1)  (cytosol)
   Genes: WP_017607131.1

10. Acylphosphatase (C14:1) (APH141)
   H2O + Tetradecanoyl-phosphate (n-C14:1) → 2 H+ + Phosphate + Tetradecenoate (n-C14:1)  (cytosol)
   Genes: WP_017611005.1

11. 2-acyl-glycerophospho-ethanolamine acyltransferase (n-C14:1) (2AGPEAT141)
   2-Acyl-sn-glycero-3-phosphoethanolamine (n-C14:1) + ATP + Tetradecenoate (n-C14:1) → AMP + Phosphatidylethanolamine (ditetradec-7-enoyl, n-C14:1) + Diphosphate  (cytosol)
   Genes: WP_083917949.1

12. 2-acyl-glycerophospho-glycerol acyltransferase (n-C14:1) (2AGPGAT141)
   2-Acyl-sn-glycero-3-phosphoglycerol (n-C14:1) + ATP + Tetradecenoate (n-C14:1) → AMP + Phosphatidylglycerol (ditetradec-7-enoyl, n-C14:1) + Diphosphate  (cytosol)
   Genes: WP_083917949.1

13. Acyl-(acyl carrier protein):phosphate acyltransferase (C16:0) (ACPPAT160)
   H+ + Palmitoyl-ACP (n-C16:0ACP) + Phosphate → Acyl carrier protein + Hexadecanoyl-phosphate (n-C16:0)  (cytosol)
   Genes: WP_017607131.1

14. Acyl-phosphate:glycerol-3-phosphate acyltransferase (C16:0) (APG3PAT160)
   Glycerol 3-phosphate + Hexadecanoyl-phosphate (n-C16:0) → 1-hexadecanoyl-sn-glycerol 3-phosphate + H+ + Phosphate  (cytosol)

15. 1-hexadecanoyl-sn-glycerol 3-phosphate O-acyltransferase (n-C16:0) (AGPAT160), EC 2.3.1.51
   1-hexadecanoyl-sn-glycerol 3-phosphate + Palmitoyl-ACP (n-C16:0ACP) → Acyl carrier protein + 1,2-dihexadecanoyl-sn-glycerol 3-phosphate  (cytosol)
   Genes: WP_017609722.1 or WP_026127228.1

16. CDP-diacylglycerol synthetase (n-C16:0) (DASYN160), EC 2.7.7.41
   CTP + H+ + 1,2-dihexadecanoyl-sn-glycerol 3-phosphate → CDP-1,2-dihexadecanoylglycerol + Diphosphate  (cytosol)
   Genes: WP_017611036.1

17. CDPPT160
   CDP-1,2-dihexadecanoylglycerol + Myo-Inositol → CMP + H+ + Phosphatidyl 1D myo inositol  (cytosol)
   Genes: WP_017608100.1

18. Phosphatidylglycerol synthase (n-C16:0) (PGSA160), EC 2.7.8.5
   CDP-1,2-dihexadecanoylglycerol + Glycerol 3-phosphate → CMP + H+ + Phosphatidylglycerophosphate (dihexadecanoyl, n-C16:0)  (cytosol)
   Genes: WP_017608491.1 or WP_017611135.1

19. Phosphatidylserine syntase (n-C16:0) (PSSA160), EC 2.7.8.8
   CDP-1,2-dihexadecanoylglycerol + L-Serine → CMP + H+ + Phosphatidylserine (dihexadecanoyl, n-C16:0)  (cytosol)

20. Phosphatidylserine decarboxylase (n-C16:0) (PSD160), EC 4.1.1.65
   H+ + Phosphatidylserine (dihexadecanoyl, n-C16:0) → CO2 + Phosphatidylethanolamine (dihexadecanoyl, n-C16:0)  (cytosol)

21. Acylphosphatase (C16:0) (APH160)
   H2O + Hexadecanoyl-phosphate (n-C16:0) → 2 H+ + Hexadecanoate (n-C16:0) + Phosphate  (cytosol)
   Genes: WP_017611005.1

22. 2-acyl-glycerophospho-ethanolamine acyltransferase (n-C16:0) (2AGPEAT160), EC 2.3.1.40
   2-Acyl-sn-glycero-3-phosphoethanolamine (n-C16:0) + ATP + Hexadecanoate (n-C16:0) → AMP + Phosphatidylethanolamine (dihexadecanoyl, n-C16:0) + Diphosphate  (cytosol)
   Genes: WP_083917949.1

23. 2-acyl-glycerophospho-glycerol acyltransferase (n-C16:0) (2AGPGAT160)
   2-Acyl-sn-glycero-3-phosphoglycerol (n-C16:0) + ATP + Hexadecanoate (n-C16:0) → AMP + Phosphatidylglycerol (dihexadecanoyl, n-C16:0) + Diphosphate  (cytosol)
   Genes: WP_083917949.1

24. Acyl-(acyl carrier protein):phosphate acyltransferase (C16:1) (ACPPAT161)
   H+ + Cis-hexadec-9-enoyl-[acyl-carrier protein] (n-C16:1) + Phosphate → Acyl carrier protein + Hexadecanoyl-phosphate (n-C16:1)  (cytosol)
   Genes: WP_017607131.1

25. Acylphosphatase (C16:1) (APH161)
   H2O + Hexadecanoyl-phosphate (n-C16:1) → 2 H+ + Hexadecenoate (n-C16:1) + Phosphate  (cytosol)
   Genes: WP_017611005.1

26. 2-acyl-glycerophospho-ethanolamine acyltransferase (n-C16:1) (2AGPEAT161)
   2-Acyl-sn-glycero-3-phosphoethanolamine (n-C16:1) + ATP + Hexadecenoate (n-C16:1) → AMP + Phosphatidylethanolamine (dihexadec-9enoyl, n-C16:1) + Diphosphate  (cytosol)
   Genes: WP_083917949.1

27. 2-acyl-glycerophospho-glycerol acyltransferase (n-C16:1) (2AGPGAT161)
   2-Acyl-sn-glycero-3-phosphoglycerol (n-C16:1) + ATP + Hexadecenoate (n-C16:1) → AMP + Phosphatidylglycerol (dihexadec-9-enoyl, n-C16:1) + Diphosphate  (cytosol)
   Genes: WP_083917949.1

28. Acyl-(acyl carrier protein):phosphate acyltransferase (C18:0) (ACPPAT180)
   H+ + Octadecanoyl-ACP (n-C18:0ACP) + Phosphate → Acyl carrier protein + Octadecanoyl-phosphate (n-C18:0)  (cytosol)
   Genes: WP_017607131.1

29. Acyl-phosphate:glycerol-3-phosphate acyltransferase (C18:0) (APG3PAT180)
   Glycerol 3-phosphate + Octadecanoyl-phosphate (n-C18:0) → 1-octadecanoyl-sn-glycerol 3-phosphate + H+ + Phosphate  (cytosol)

30. 1-octadecanoyl-sn-glycerol 3-phosphate O-acyltransferase (n-C18:0) (AGPAT180), EC 2.3.1.51
   1-octadecanoyl-sn-glycerol 3-phosphate + Octadecanoyl-ACP (n-C18:0ACP) → Acyl carrier protein + 1,2-dioctadecanoyl-sn-glycerol 3-phosphate  (cytosol)

31. CDP-diacylglycerol synthetase (n-C18:0) (DASYN180), EC 2.7.7.41
   CTP + H+ + 1,2-dioctadecanoyl-sn-glycerol 3-phosphate → CDP-1,2-dioctadecanoylglycerol + Diphosphate  (cytosol)

32. Phosphatidylserine syntase (n-C18:0) (PSSA180), EC 2.7.8.8
   CDP-1,2-dioctadecanoylglycerol + L-Serine → CMP + H+ + Phosphatidylserine (dioctadecanoyl, n-C18:0)  (cytosol)

33. Phosphatidylserine decarboxylase (n-C18:0) (PSD180), EC 4.1.1.65
   H+ + Phosphatidylserine (dioctadecanoyl, n-C18:0) → CO2 + Phosphatidylethanolamine (dioctadecanoyl, n-C18:0)  (cytosol)

34. Acylphosphatase (C18:0) (APH180)
   H2O + Octadecanoyl-phosphate (n-C18:0) → 2 H+ + Octadecanoate (n-C18:0) + Phosphate  (cytosol)
   Genes: WP_017611005.1

35. 2-acyl-glycerophospho-ethanolamine acyltransferase (n-C18:0) (2AGPEAT180), EC 2.3.1.40
   2-Acyl-sn-glycero-3-phosphoethanolamine (n-C18:0) + ATP + Octadecanoate (n-C18:0) → AMP + Phosphatidylethanolamine (dioctadecanoyl, n-C18:0) + Diphosphate  (cytosol)
   Genes: WP_083917949.1

36. 2-acyl-glycerophospho-glycerol acyltransferase (n-C18:0) (2AGPGAT180)
   2-Acyl-sn-glycero-3-phosphoglycerol (n-C18:0) + ATP + Octadecanoate (n-C18:0) → AMP + Phosphatidylglycerol (dioctadecanoyl, n-C18:0) + Diphosphate  (cytosol)
   Genes: WP_083917949.1

37. Acyl-(acyl carrier protein):phosphate acyltransferase (C18:1) (ACPPAT181)
   H+ + Cis-octadec-11-enoyl-[acyl-carrier protein] (n-C18:1) + Phosphate → Acyl carrier protein + Octadecanoyl-phosphate (n-C18:1)  (cytosol)
   Genes: WP_017607131.1

38. Acylphosphatase (C18:1) (APH181)
   H2O + Octadecanoyl-phosphate (n-C18:1) → 2 H+ + Octadecenoate (n-C18:1) + Phosphate  (cytosol)
   Genes: WP_017611005.1

39. 2-acyl-glycerophospho-ethanolamine acyltransferase (n-C18:1) (2AGPEAT181)
   2-Acyl-sn-glycero-3-phosphoethanolamine (n-C18:1) + ATP + Octadecenoate (n-C18:1) → AMP + Phosphatidylethanolamine (dioctadec-11-enoyl, n-C18:1) + Diphosphate  (cytosol)
   Genes: WP_083917949.1

40. 2-acyl-glycerophospho-glycerol acyltransferase (n-C18:1) (2AGPGAT181)
   2-Acyl-sn-glycero-3-phosphoglycerol (n-C18:1) + ATP + Octadecenoate (n-C18:1) → AMP + Phosphatidylglycerol (dioctadec-11-enoyl, n-C18:1) + Diphosphate  (cytosol)
   Genes: WP_083917949.1

41. Aldose reductase (acetol) (ALR4x)
   Acetol + H+ + NADH → (R)-Propane-1,2-diol + NAD+  (cytosol)
   Genes: WP_017607553.1

42. Diacylglycerol kinase (n-C12:0) (DAGK120)
   1,2-Diacyl-sn-glycerol (didodecanoyl, n-C12:0) + ATP → ADP + H+ + 1,2-didodecanoyl-sn-glycerol 3-phosphate  (cytosol)
   Genes: WP_017608369.1

43. Diacylglycerol kinase (n-C14:0) (DAGK140)
   1,2-Diacyl-sn-glycerol (ditetradecanoyl, n-C14:0) + ATP → ADP + H+ + 1,2-ditetradecanoyl-sn-glycerol 3-phosphate  (cytosol)
   Genes: WP_017608369.1

44. Diacylglycerol kinase (n-C14:1) (DAGK141)
   1,2-Diacyl-sn-glycerol (ditetradec-7-enoyl, n-C14:1) + ATP → ADP + H+ + 1,2-ditetradec-7-enoyl-sn-glycerol 3-phosphate  (cytosol)
   Genes: WP_017608369.1

45. Diacylglycerol kinase (n-C16:0) (DAGK160), EC 2.7.1.107
   1,2-Diacyl-sn-glycerol (dihexadecanoyl, n-C16:0) + ATP → ADP + H+ + 1,2-dihexadecanoyl-sn-glycerol 3-phosphate  (cytosol)
   Genes: WP_017607745.1 or WP_017608369.1

46. Diacylglycerol kinase (n-C18:1) (DAGK181)
   1,2-Diacyl-sn-glycerol (dioctadec-11-enoyl, n-C18:1) + ATP → ADP + H+ + 1,2-dioctadec-11-enoyl-sn-glycerol 3-phosphate  (cytosol)
   Genes: WP_017608369.1

47. Lysophospholipase L2 (2-acylglycerophosphoethanolamine, n-C16:0) (LPLIPAL2E160), EC 3.1.1.5
   2-Acyl-sn-glycero-3-phosphoethanolamine (n-C16:0) + H2O → Sn-Glycero-3-phosphoethanolamine + H+ + Hexadecanoate (n-C16:0)  (cytosol)
   Genes: WP_026126729.1

48. Glycerophosphodiester phosphodiesterase (Glycerophosphoethanolamine) (GPDDA2), EC 3.1.4.46
   Sn-Glycero-3-phosphoethanolamine + H2O → Ethanolamine + Glycerol 3-phosphate + H+  (cytosol)
   Genes: WP_017607147.1 or WP_017608130.1 or WP_026127211.1

49. Glycerol-3-phosphate dehydrogenase (NAD) (G3PD1), EC 1.1.1.94
   Glycerol 3-phosphate + NAD+ ⇌ Dihydroxyacetone phosphate + H+ + NADH  (cytosol)
   Genes: WP_017609652.1 or WP_017610292.1 or WP_017610655.1 or WP_017611367.1

50. Lysophospholipase L2 (2-acylglycerophosphoethanolamine, n-C18:0) (LPLIPAL2E180), EC 3.1.1.5
   2-Acyl-sn-glycero-3-phosphoethanolamine (n-C18:0) + H2O → Sn-Glycero-3-phosphoethanolamine + H+ + Octadecanoate (n-C18:0)  (cytosol)
   Genes: WP_026126729.1

51. Lysophospholipase L2 (2-acylglycerophosphoglycerol, n-C16:0) (LPLIPAL2G160)
   2-Acyl-sn-glycero-3-phosphoglycerol (n-C16:0) + H2O → Glycerophosphoglycerol + H+ + Hexadecanoate (n-C16:0)  (cytosol)

52. Glycerophosphodiester phosphodiesterase (Glycerophosphoglycerol) (GPDDA4), EC 3.1.4.46
   Glycerophosphoglycerol + H2O → Glycerol + Glycerol 3-phosphate + H+  (cytosol)
   Genes: WP_026127211.1

53. Phosphatidate phosphatase (periplasmic, n-C12:0) (PAPA120pp)
   H2O + 1,2-didodecanoyl-sn-glycerol 3-phosphate → 1,2-Diacyl-sn-glycerol (didodecanoyl, n-C12:0) + Phosphate  (periplasm)

54. Phosphatidate phosphatase (periplasmic, n-C14:0) (PAPA140pp)
   H2O + 1,2-ditetradecanoyl-sn-glycerol 3-phosphate → 1,2-Diacyl-sn-glycerol (ditetradecanoyl, n-C14:0) + Phosphate  (periplasm)

55. Phosphatidate phosphatase (periplasmic, n-C14:1) (PAPA141pp)
   H2O + 1,2-ditetradec-7-enoyl-sn-glycerol 3-phosphate → 1,2-Diacyl-sn-glycerol (ditetradec-7-enoyl, n-C14:1) + Phosphate  (periplasm)

56. Phosphatidate phosphatase (periplasmic, n-C18:1) (PAPA181pp)
   H2O + 1,2-dioctadec-11-enoyl-sn-glycerol 3-phosphate → 1,2-Diacyl-sn-glycerol (dioctadec-11-enoyl, n-C18:1) + Phosphate  (periplasm)

57. Phosphatidylglycerol phosphate phosphatase (periplasm, n-C16:0) (PGPP160pp), EC 3.1.3.27
   H2O + Phosphatidylglycerophosphate (dihexadecanoyl, n-C16:0) → Phosphatidylglycerol (dihexadecanoyl, n-C16:0) + Phosphate  (periplasm)

58. Phospholipase A1 (phosphatidylglycerol, n-C16:0) (periplasm) (PLIPA1G160pp)
   H2O + Phosphatidylglycerol (dihexadecanoyl, n-C16:0) → 2-Acyl-sn-glycero-3-phosphoglycerol (n-C16:0) + H+ + Hexadecanoate (n-C16:0)  (periplasm)

59. Phospholipase A1 (phosphatidylethanolamine, n-C12:0) (periplasm) (PLIPA1E120pp)
   H2O + Phosphatidylethanolamine (didodecanoyl, n-C12:0) → 2-Acyl-sn-glycero-3-phosphoethanolamine (n-C12:0) + Dodecanoate (n-C12:0) + H+  (periplasm)

60. Phospholipase A1 (phosphatidylethanolamine, n-C14:0) (periplasm) (PLIPA1E140pp)
   H2O + Phosphatidylethanolamine (ditetradecanoyl, n-C14:0) → 2-Acyl-sn-glycero-3-phosphoethanolamine (n-C14:0) + H+ + Tetradecanoate (n-C14:0)  (periplasm)

61. Phospholipase A1 (phosphatidylethanolamine, n-C14:1) (periplasm) (PLIPA1E141pp)
   H2O + Phosphatidylethanolamine (ditetradec-7-enoyl, n-C14:1) → 2-Acyl-sn-glycero-3-phosphoethanolamine (n-C14:1) + H+ + Tetradecenoate (n-C14:1)  (periplasm)

62. Phospholipase A1 (phosphatidylethanolamine, n-C16:0) (periplasm) (PLIPA1E160pp), EC 3.1.1.32
   H2O + Phosphatidylethanolamine (dihexadecanoyl, n-C16:0) → 2-Acyl-sn-glycero-3-phosphoethanolamine (n-C16:0) + H+ + Hexadecanoate (n-C16:0)  (periplasm)

63. Phospholipase A1 (phosphatidylethanolamine, n-C16:1) (periplasm) (PLIPA1E161pp)
   H2O + Phosphatidylethanolamine (dihexadec-9enoyl, n-C16:1) → 2-Acyl-sn-glycero-3-phosphoethanolamine (n-C16:1) + H+ + Hexadecenoate (n-C16:1)  (periplasm)

64. Phospholipase A1 (phosphatidylethanolamine, n-C18:0) (periplasm) (PLIPA1E180pp), EC 3.1.1.32
   H2O + Phosphatidylethanolamine (dioctadecanoyl, n-C18:0) → 2-Acyl-sn-glycero-3-phosphoethanolamine (n-C18:0) + H+ + Octadecanoate (n-C18:0)  (periplasm)

65. Phospholipase A1 (phosphatidylethanolamine, n-C18:1) (periplasm) (PLIPA1E181pp)
   H2O + Phosphatidylethanolamine (dioctadec-11-enoyl, n-C18:1) → 2-Acyl-sn-glycero-3-phosphoethanolamine (n-C18:1) + H+ + Octadecenoate (n-C18:1)  (periplasm)

66. Phospholipase A1 (phosphatidylglycerol, n-C12:0) (periplasm) (PLIPA1G120pp)
   H2O + Phosphatidylglycerol (didodecanoyl, n-C12:0) → 2-Acyl-sn-glycero-3-phosphoglycerol (n-C12:0) + Dodecanoate (n-C12:0) + H+  (periplasm)

67. Phospholipase A1 (phosphatidylglycerol, n-C14:0) (periplasm) (PLIPA1G140pp)
   H2O + Phosphatidylglycerol (ditetradecanoyl, n-C14:0) → 2-Acyl-sn-glycero-3-phosphoglycerol (n-C14:0) + H+ + Tetradecanoate (n-C14:0)  (periplasm)

68. Phospholipase A1 (phosphatidylglycerol, n-C14:1) (periplasm) (PLIPA1G141pp)
   H2O + Phosphatidylglycerol (ditetradec-7-enoyl, n-C14:1) → 2-Acyl-sn-glycero-3-phosphoglycerol (n-C14:1) + H+ + Tetradecenoate (n-C14:1)  (periplasm)

69. Phospholipase A1 (phosphatidylglycerol, n-C16:1) (periplasm) (PLIPA1G161pp)
   H2O + Phosphatidylglycerol (dihexadec-9-enoyl, n-C16:1) → 2-Acyl-sn-glycero-3-phosphoglycerol (n-C16:1) + H+ + Hexadecenoate (n-C16:1)  (periplasm)

70. Phospholipase A1 (phosphatidylglycerol, n-C18:0) (periplasm) (PLIPA1G180pp)
   H2O + Phosphatidylglycerol (dioctadecanoyl, n-C18:0) → 2-Acyl-sn-glycero-3-phosphoglycerol (n-C18:0) + H+ + Octadecanoate (n-C18:0)  (periplasm)

71. Phospholipase A1 (phosphatidylglycerol, n-C18:1) (periplasm) (PLIPA1G181pp)
   H2O + Phosphatidylglycerol (dioctadec-11-enoyl, n-C18:1) → 2-Acyl-sn-glycero-3-phosphoglycerol (n-C18:1) + H+ + Octadecenoate (n-C18:1)  (periplasm)

Genes: WP_083917949.1, WP_017607131.1, WP_017609722.1, WP_026127228.1, WP_017607553.1, WP_017611005.1, WP_017608100.1, WP_017608369.1, WP_017607745.1, WP_017611036.1, WP_017609652.1, WP_017610292.1, WP_017610655.1, WP_017611367.1, WP_017607147.1, WP_017608130.1, WP_026127211.1, WP_026126729.1, WP_017608491.1, WP_017611135.1